Galactose metabolism in Sphingobium quisquiliarum P25

Class: Carbohydrate metabolism. Proteins placed by automatic annotation (unreviewed entries).

Member: UDP-glucose 4-epimerase (EC 5.1.3.2). Genes: L288_08285 (T0H8D9)
  UDP-alpha-D-glucose = UDP-alpha-D-galactose [RHEA:22168]
